Protein lipoylation via exogenous pathway in Klebsiella pneumoniae IS43

Class: Protein modification. Proteins placed by automatic annotation (unreviewed entries).

Sub-pathway: protein N(6)-(lipoyl)lysine from lipoate
Step 1 of 2: lipoate--protein ligase (EC 6.3.1.20). Genes: lplA (W1DQB4)
  L-lysyl-[lipoyl-carrier protein] + (R)-lipoate + ATP = N(6)-[(R)-lipoyl]-L-lysyl-[lipoyl-carrier protein] + AMP + diphosphate + H(+) [RHEA:49288]
